Glycine cleavage in Gluconacetobacter diazotrophicus PA1 5 ATCC 49037

Genome GCF_000021325.1 (Alphaproteobacteria); 5 of 5 orthologous groups present.

- GcvP1, Glycine cleavage system protein P (pyridoxal-binding), N-terminal domain (COG0403; EC 1.4.4.2): GDIA_RS02685 (WP_012553183.1, 960 aa)
- GcvP2, Glycine cleavage system protein P (pyridoxal-binding), C-terminal domain (COG1003; EC 1.4.4.2): GDIA_RS02685 (WP_012553183.1, 960 aa)
- GcvT, Glycine cleavage system protein T (aminomethyltransferase) (COG0404; EC 2.1.2.10): GDIA_RS02695 (WP_012553184.1, 377 aa)
- GcvH, Glycine cleavage system protein H (lipoate-binding) (COG0509): GDIA_RS02690 (WP_012226206.1, 121 aa)
- Lpd, Dihydrolipoyl dehydrogenase (COG1249; EC 1.8.1.4): GDIA_RS00845 (WP_012225582.1, 469 aa), GDIA_RS02195 (WP_012226064.1, 466 aa), GDIA_RS04525 (WP_012553426.1, 960 aa), GDIA_RS10680 (WP_012224697.1, 581 aa)
